One subsystem of EMBL GEMs Aliivibrio wodanis, a genome-scale metabolic model of Aliivibrio wodanis: 3 reactions and 4 genes.
The model file names no subsystems; reactions are grouped by the subsystem or pathway that their identifiers have in BiGG, VMH, KEGG or MetaCyc, so a group may be only a fragment of its pathway.

reaction | equation | compartment | EC | gene rule | PMID
Alcohol dehydrogenase  glycerol  NADP | D-Glyceraldehyde + H+ + NADPH => Glycerol + NADP+ | cytosol | 1.1.1.72 | AWOD_RS14045 or AWOD_RS18490 | -
Dihydroxyacetone kinase | ATP + Dihydroxyacetone => ADP + Dihydroxyacetone phosphate + H+ | cytosol | 2.7.1.29 | AWOD_RS15850 | -
D-Glyceraldehyde dehydrogenase | D-Glyceraldehyde + H2O + NAD+ => (R)-Glycerate + 2 H+ + NADH | cytosol | 1.2.1.3 | AWOD_RS06385 | -

Genes: AWOD_RS14045, AWOD_RS18490, AWOD_RS15850, AWOD_RS06385

Subsystem: Glycerolipid metabolism